Organism: Meira miltonrushii. Proteins placed by automatic annotation (unreviewed entries).

Member: 2-methoxy-6-polyprenyl-1,4-benzoquinol methylase (EC 2.1.1.201). Genes: COQ5 (FA14DRAFT_122207, A0A316VDV1)
  a 2-methoxy-6-(all-trans-polyprenyl)benzene-1,4-diol + S-adenosyl-L-methionine = a 5-methoxy-2-methyl-3-(all-trans-polyprenyl)benzene-1,4-diol + S-adenosyl-L-homocysteine + H(+) [RHEA:28286]
Member: 3-demethylubiquinol 3-O-methyltransferase (EC 2.1.1.64); polyprenyldihydroxybenzoate methyltransferase (EC 2.1.1.114). Genes: COQ3 (FA14DRAFT_162180, A0A316V5Z2)
  a 3-demethylubiquinol + S-adenosyl-L-methionine = a ubiquinol + S-adenosyl-L-homocysteine + H(+) [RHEA:44380]
  a 3-demethylubiquinone + S-adenosyl-L-methionine = a ubiquinone + S-adenosyl-L-homocysteine [RHEA:81215]
  a 3,4-dihydroxy-5-(all-trans-polyprenyl)benzoate + S-adenosyl-L-methionine = a 4-hydroxy-3-methoxy-5-(all-trans-polyprenyl)benzoate + S-adenosyl-L-homocysteine + H(+) [RHEA:44452]
Member: 4-hydroxybenzoate polyprenyltransferase (EC 2.5.1.39). Genes: FA14DRAFT_159685 (A0A316VJY0)
  an all-trans-polyprenyl diphosphate + 4-hydroxybenzoate = a 4-hydroxy-3-(all-trans-polyprenyl)benzoate + diphosphate [RHEA:44504]
Member: 3-demethoxyubiquinol 3-hydroxylase (EC 1.14.99.60). Genes: COQ7 (FA14DRAFT_168725, A0A316V511)
  a 5-methoxy-2-methyl-3-(all-trans-polyprenyl)benzene-1,4-diol + AH2 + O2 = a 3-demethylubiquinol + A + H2O [RHEA:50908]
Member: 4-hydroxy-3-methoxy-5-polyprenylbenzoate decarboxylase (EC 4.1.1.130). Genes: COQ4 (FA14DRAFT_163239, A0A316VI32)
  a 4-hydroxy-3-methoxy-5-(all-trans-polyprenyl)benzoate + H(+) = a 2-methoxy-6-(all-trans-polyprenyl)phenol + CO2 [RHEA:81179]

Pathway: ubiquinone biosynthesis (cofactor biosynthesis) in Meira miltonrushii.
